Phenylacetate degradation in Nocardiopsis mwathae

Class: Aromatic compound metabolism. Proteins placed by automatic annotation (unreviewed entries).

Member: phenylacetate--CoA ligase (EC 6.2.1.30). Genes: HNR23_003691 (A0A7X0D7D9)
  2-phenylacetate + ATP + CoA = phenylacetyl-CoA + AMP + diphosphate [RHEA:20956]
